cinnamoyl-CoA biosynthesis

Organism: Dioscorea rotundata
Source: DrotundataCyc enzyme list, placed on PMN pathways by enzyme name (computationally predicted pathway/genome database)

Reactions in order:
1. L-phenylalanine => trans-cinnamate + ammonium (EC 4.3.1.25, 4.3.1.24; PHENYLALANINE-AMMONIA-LYASE-RXN)
   enzyme: phenylalanine ammonia-lyase, encoded by DRNTG_32387, DRNTG_32388, DRNTG_11716, DRNTG_11717, DRNTG_23629, DRNTG_15170, DRNTG_20260, DRNTG_25839, DRNTG_25840, DRNTG_26027, DRNTG_26028, DRNTG_08604, DRNTG_08606, DRNTG_08607
2. trans-cinnamate + coenzyme A + ATP => (E)-cinnamoyl-CoA + AMP + diphosphate (EC 6.2.1; RXN-2001)
   enzyme: cinnamate:CoA ligase, encoded by DRNTG_16090, DRNTG_26586, DRNTG_06653, DRNTG_22040, DRNTG_22041, DRNTG_07575, DRNTG_07576

Genes (21): DRNTG_32387, DRNTG_32388, DRNTG_11716, DRNTG_11717, DRNTG_23629, DRNTG_15170, DRNTG_20260, DRNTG_25839, DRNTG_25840, DRNTG_26027, DRNTG_26028, DRNTG_08604, DRNTG_08606, DRNTG_08607, DRNTG_16090, DRNTG_26586, DRNTG_06653, DRNTG_22040, DRNTG_22041, DRNTG_07575, DRNTG_07576

Identifier: PWY-6457
Synonyms: (E)-cinnamoyl-CoA biosynthesis; trans-cinnamoyl-coenzyme A biosynthesis; cinnamoyl-CoA biosynthesis
Pathway class: Aromatic Compound Biosynthesis; Cinnamate Biosynthesis
Linked pathways: salicylate -> volatile benzenoid biosynthesis I (ester formation); benzoyl-CoA -> volatile benzenoid biosynthesis I (ester formation)
Evidence in the reference record: experimental
References: PMID 12502351, 12082112, 12511484, 19896942

Summary (from the reference record of this pathway):
General Background (E)-cinnamoyl-CoA and the closely related compound, 4-coumaroyl-CoA are important precursors to a number of compound classes, including phenylpropanoids, flavonoids, and volatile benzenoids in plants and polyketides in plants and bacteria [PMID 12502351, 19258320]. Members of these classes can play many roles, for instance as defense, signaling, pigment, and aroma compounds. About This Pathway Both (E)-cinnamoyl-CoA and 4-coumaroyl-CoA are derived from trans-cinnamate produced from L-phenylalanine by the activity of a phenylalanine ammonia lysase (PAL). Their only structural difference is the presence of a hydroxyl group in the 4-position on the benzene ring. If the hydroxyl group is added directly to trans-cinnamate, then 4-coumaroyl-CoA can be made without a (E)-cinnamoyl-CoA intermediate (see phenylpropanoid biosynthesis, initial reactions and phenylpropanoid biosynthesis). However, as shown in this pathway, trans-cinnamate can be also be a direct substrate for a CoA ligase. In some cases, the (E)-cinnamoyl-CoA generated by this enzyme may be used directly in secondary metabolic pathways (e.g. benzoate biosynthesis I (CoA-dependent, β-oxidative), pinobanksin biosynthesis), however, it may also be used to produce 4-coumaroyl-CoA through a late hydroxylation (e.g. curcuminoid biosynthesis). Although PAL has been well-characterized in plants since its initial discovery in 1961 [PMID 14458851], it wasn't until much later than an enzyme believed to be responsible for catalyzing the second step in this pathway was first identified in bacteria [PMID 12502351]. In plants, the first step in this pathway is often rate limiting, for example, in the production of flavonoids. Therefore, expression levels and activity levels of PAL are often highly regulated and changes are induced by different stresses (rev. in [PMID 17612622], ex. in [PMID 16456646]).
